MapMan bin: Protein modification > phosphorylation > protein aspartate phosphatase superfamily > FCP phosphatase families > subcluster E phosphatase
Species: Zostera marina
Database: MapMan bin assignment (PLAZA 5.0)
Identifier: 18.4.26.1.3
Parent bin: Protein modification > phosphorylation > protein aspartate phosphatase superfamily > FCP phosphatase families

Genes assigned to this bin (1):
- Zosma02g21580
